Vesicle trafficking
Zoysia japonica ssp. nagirizaki, MapMan bin assignment (PLAZA 5.0)

Identifier: 22
Child terms with annotated genes: Vesicle trafficking > ER export trafficking (35); Vesicle trafficking > Golgi-ER retrograde trafficking (45); Vesicle trafficking > post-Golgi trafficking (263); Vesicle trafficking > endocytic trafficking (74); Vesicle trafficking > exocytic trafficking (57)

Vesicle trafficking > ER export trafficking (35):
Zjn_sc00001.1.g01900.1.am.mkhc, Zjn_sc00001.1.g02890.1.sm.mkhc, Zjn_sc00002.1.g00240.1.sm.mk, Zjn_sc00003.1.g13420.1.sm.mkhc, Zjn_sc00004.1.g00530.1.sm.mkhc, Zjn_sc00005.1.g01270.1.sm.mkhc, Zjn_sc00005.1.g08980.1.sm.mkhc, Zjn_sc00006.1.g03310.1.am.mk, Zjn_sc00007.1.g03610.1.sm.mk, Zjn_sc00008.1.g08480.1.sm.mkhc, Zjn_sc00013.1.g03970.1.sm.mk, Zjn_sc00013.1.g04070.1.sm.mkhc, Zjn_sc00014.1.g03860.1.sm.mkhc, Zjn_sc00015.1.g03540.1.sm.mkhc, Zjn_sc00015.1.g06570.1.sm.mkhc, Zjn_sc00026.1.g00690.1.sm.mkhc, Zjn_sc00030.1.g00380.1.es.mkhc, Zjn_sc00039.1.g01000.1.sm.mkhc, Zjn_sc00043.1.g01780.1.sm.mkhc, Zjn_sc00043.1.g04010.1.sm.mkhc, Zjn_sc00043.1.g04450.1.sm.mkhc, Zjn_sc00044.1.g02760.1.sm.mkhc, Zjn_sc00044.1.g03840.1.sm.mkhc, Zjn_sc00049.1.g03500.1.sm.mk, Zjn_sc00052.1.g01570.1.am.mkhc,
Zjn_sc00057.1.g00680.1.sm.mkhc, Zjn_sc00061.1.g00420.1.sm.mkhc, Zjn_sc00061.1.g01440.1.sm.mkhc, Zjn_sc00067.1.g03240.1.am.mkhc, Zjn_sc00078.1.g01580.1.am.mkhc, Zjn_sc00137.1.g00170.1.sm.mk, Zjn_sc00139.1.g00280.1.am.mkhc, Zjn_sc00163.1.g00170.1.sm.mkhc, Zjn_sc00184.1.g00110.1.sm.mkhc, Zjn_sc00200.1.g00240.1.am.mkhc

Vesicle trafficking > Golgi-ER retrograde trafficking (45):
Zjn_sc00009.1.g10150.1.sm.mkhc Zjn_sc00060.1.g00100.1.am.mkhc Zjn_sc00062.1.g00080.1.sm.mkhc Zjn_sc00003.1.g07690.1.am.mkhc Zjn_sc00087.1.g00620.1.sm.mkhc Zjn_sc00017.1.g05870.1.sm.mkhc Zjn_sc00023.1.g04520.1.am.mk Zjn_sc00051.1.g00150.1.am.mkhc Zjn_sc00014.1.g09970.1.sm.mkhc Zjn_sc00008.1.g02960.1.sm.mkhc Zjn_sc00040.1.g01540.1.sm.mkhc Zjn_sc00043.1.g01100.1.sm.mkhc Zjn_sc00027.1.g03940.1.sm.mkhc Zjn_sc00330.1.g00020.1.am.mkhc Zjn_sc00086.1.g01260.1.am.mkhc Zjn_sc00052.1.g01260.1.cf.mkhc Zjn_sc00058.1.g01070.1.sm.mkhc Zjn_sc00151.1.g00240.1.sm.mkhc Zjn_sc00025.1.g04290.1.sm.mkhc Zjn_sc00190.1.g00100.1.sm.mkhc Zjn_sc00023.1.g02940.1.sm.mkhc Zjn_sc00001.1.g10550.1.am.mkhc Zjn_sc00005.1.g08230.1.sm.mkhc Zjn_sc00068.1.g00660.1.sm.mkhc Zjn_sc00001.1.g00390.1.cf.mkhc
Zjn_sc00038.1.g01460.1.sm.mkhc Zjn_sc00004.1.g09930.1.sm.mkhc Zjn_sc00019.1.g02740.1.sm.mkhc Zjn_sc00067.1.g02940.1.am.mkhc Zjn_sc00081.1.g00100.1.sm.mkhc Zjn_sc00002.1.g09700.1.am.mkhc Zjn_sc00030.1.g01490.1.sm.mkhc Zjn_sc00065.1.g01620.1.sm.mkhc Zjn_sc00068.1.g02630.1.sm.mkhc Zjn_sc00001.1.g09800.1.sm.mkhc Zjn_sc00002.1.g09190.1.sm.mkhc Zjn_sc00045.1.g00820.1.am.mkhc Zjn_sc00012.1.g06370.1.sm.mkhc Zjn_sc00014.1.g01880.1.sm.mkhc Zjn_sc00144.1.g00520.1.sm.mkhc Zjn_sc00002.1.g03260.1.sm.mkhc Zjn_sc00031.1.g02180.1.sm.mkhc Zjn_sc00013.1.g10000.1.sm.mkhc Zjn_sc00013.1.g01950.1.sm.mkhc Zjn_sc00020.1.g03940.1.sm.mk

Vesicle trafficking > post-Golgi trafficking (263):
Zjn_sc00001.1.g00170.1.sm.mkhc, Zjn_sc00001.1.g00860.1.sm.mkhc, Zjn_sc00001.1.g03400.1.am.mkhc, Zjn_sc00001.1.g05910.1.am.mkhc, Zjn_sc00001.1.g06690.1.sm.mkhc, Zjn_sc00001.1.g08160.1.am.mkhc, Zjn_sc00001.1.g08220.1.am.mkhc, Zjn_sc00001.1.g10380.1.sm.mkhc, Zjn_sc00002.1.g00490.1.sm.mkhc, Zjn_sc00002.1.g01220.1.sm.mkhc, Zjn_sc00002.1.g06330.1.am.mk, Zjn_sc00002.1.g07230.1.sm.mk, Zjn_sc00002.1.g07240.1.sm.mkhc, Zjn_sc00002.1.g10480.1.sm.mkhc, Zjn_sc00002.1.g11490.1.sm.mkhc, Zjn_sc00002.1.g13490.1.am.mk, Zjn_sc00002.1.g15700.1.sm.mkhc, Zjn_sc00002.1.g17130.1.sm.mkhc, Zjn_sc00003.1.g00490.1.sm.mkhc, Zjn_sc00003.1.g01180.1.am.mkhc, Zjn_sc00003.1.g04850.1.am.mk, Zjn_sc00003.1.g05810.1.sm.mkhc, Zjn_sc00003.1.g06650.1.am.mk, Zjn_sc00003.1.g09740.1.am.mkhc, Zjn_sc00003.1.g09830.1.sm.mkhc,
Zjn_sc00003.1.g10060.1.sm.mkhc, Zjn_sc00003.1.g11350.1.sm.mk, Zjn_sc00003.1.g12150.1.am.mkhc, Zjn_sc00003.1.g13570.1.am.mkhc, Zjn_sc00003.1.g14230.1.am.mkhc, Zjn_sc00003.1.g14980.1.sm.mkhc, Zjn_sc00004.1.g02430.1.sm.mkhc, Zjn_sc00004.1.g02720.1.am.mkhc, Zjn_sc00004.1.g03750.1.sm.mkhc, Zjn_sc00004.1.g05270.1.sm.mkhc, Zjn_sc00004.1.g13340.1.sm.mkhc, Zjn_sc00004.1.g13630.1.sm.mkhc, Zjn_sc00005.1.g03190.1.sm.mkhc, Zjn_sc00005.1.g04330.1.am.mkhc, Zjn_sc00005.1.g09060.1.am.mkhc, Zjn_sc00006.1.g05430.1.sm.mkhc, Zjn_sc00007.1.g00190.1.sm.mkhc, Zjn_sc00007.1.g00620.1.sm.mkhc, Zjn_sc00007.1.g05340.1.sm.mkhc, Zjn_sc00007.1.g06420.1.es.mkhc, Zjn_sc00007.1.g07710.1.sm.mkhc, Zjn_sc00007.1.g10160.1.sm.mkhc, Zjn_sc00008.1.g00240.1.sm.mkhc, Zjn_sc00008.1.g00690.1.sm.mkhc, Zjn_sc00008.1.g02080.1.am.mk,
Zjn_sc00008.1.g02560.1.sm.mkhc, Zjn_sc00008.1.g04345.1.br, Zjn_sc00008.1.g04350.1.am.mkhc, Zjn_sc00008.1.g06410.1.sm.mk, Zjn_sc00008.1.g07060.1.sm.mkhc, Zjn_sc00008.1.g07510.1.sm.mkhc, Zjn_sc00008.1.g10940.1.sm.mkhc, Zjn_sc00009.1.g00090.1.am.mkhc, Zjn_sc00009.1.g00200.1.sm.mkhc, Zjn_sc00009.1.g00570.1.sm.mkhc, Zjn_sc00009.1.g02880.1.am.mkhc, Zjn_sc00009.1.g03380.1.am.mkhc, Zjn_sc00009.1.g05370.1.sm.mkhc, Zjn_sc00009.1.g06660.1.sm.mkhc, Zjn_sc00009.1.g07480.1.sm.mkhc, Zjn_sc00009.1.g07890.1.am.mk, Zjn_sc00009.1.g08820.1.sm.mkhc, Zjn_sc00009.1.g08840.1.am.mkhc, Zjn_sc00010.1.g03640.1.sm.mkhc, Zjn_sc00011.1.g01020.1.sm.mkhc, Zjn_sc00011.1.g01250.1.sm.mkhc, Zjn_sc00011.1.g01620.1.sm.mkhc, Zjn_sc00011.1.g06190.1.sm.mkhc, Zjn_sc00011.1.g07580.1.am.mkhc, Zjn_sc00012.1.g00440.1.am.mk,
Zjn_sc00012.1.g00730.1.sm.mkhc, Zjn_sc00012.1.g01460.1.am.mkhc, Zjn_sc00012.1.g02270.1.am.mkhc, Zjn_sc00012.1.g02650.1.cf-es.mkhc, Zjn_sc00012.1.g03080.1.sm.mkhc, Zjn_sc00012.1.g03340.1.sm.mkhc, Zjn_sc00012.1.g03820.1.sm.mkhc, Zjn_sc00012.1.g03840.1.sm.mkhc, Zjn_sc00012.1.g04360.1.sm.mkhc, Zjn_sc00012.1.g06080.1.sm.mkhc, Zjn_sc00012.1.g06400.1.sm.mkhc, Zjn_sc00012.1.g07020.1.sm.mk, Zjn_sc00013.1.g01910.1.sm.mkhc, Zjn_sc00013.1.g03700.1.am.mk, Zjn_sc00013.1.g03900.1.am.mk, Zjn_sc00013.1.g06450.1.am.mkhc, Zjn_sc00013.1.g06470.1.sm.mk, Zjn_sc00013.1.g07220.1.am.mk, Zjn_sc00013.1.g07490.1.sm.mkhc, Zjn_sc00013.1.g08840.1.am.mkhc, Zjn_sc00013.1.g10350.1.sm.mkhc, Zjn_sc00013.1.g10750.1.sm.mkhc, Zjn_sc00014.1.g01820.1.sm.mkhc, Zjn_sc00014.1.g03440.1.am.mk, Zjn_sc00014.1.g03510.1.sm.mkhc,
Zjn_sc00014.1.g06760.1.am.mk, Zjn_sc00014.1.g07360.1.am.mk, Zjn_sc00014.1.g08910.1.sm.mkhc, Zjn_sc00014.1.g09750.1.sm.mk, Zjn_sc00014.1.g10270.1.sm.mkhc, Zjn_sc00014.1.g10400.1.sm.mkhc, Zjn_sc00015.1.g00070.1.am.mkhc, Zjn_sc00015.1.g00100.1.am.mkhc, Zjn_sc00015.1.g01160.1.am.mkhc, Zjn_sc00015.1.g05970.1.sm.mkhc, Zjn_sc00015.1.g07310.1.sm.mkhc, Zjn_sc00015.1.g07910.1.sm.mkhc, Zjn_sc00015.1.g08170.1.am.mkhc, Zjn_sc00016.1.g00890.1.sm.mkhc, Zjn_sc00016.1.g00910.1.sm.mkhc, Zjn_sc00016.1.g06650.1.sm.mkhc, Zjn_sc00017.1.g03510.1.am.mk, Zjn_sc00017.1.g06220.1.sm.mkhc, Zjn_sc00018.1.g00120.1.sm.mkhc, Zjn_sc00018.1.g00850.1.am.mkhc, Zjn_sc00018.1.g07230.1.sm.mkhc, Zjn_sc00019.1.g03720.1.sm.mkhc, Zjn_sc00020.1.g01190.1.sm.mk, Zjn_sc00020.1.g01970.1.am.mk, Zjn_sc00021.1.g01050.1.sm.mkhc,
Zjn_sc00022.1.g01860.1.sm.mkhc, Zjn_sc00022.1.g04130.1.am.mkhc, Zjn_sc00022.1.g04880.1.sm.mkhc, Zjn_sc00022.1.g06830.1.sm.mkhc, Zjn_sc00023.1.g00170.1.am.mkhc, Zjn_sc00023.1.g06140.1.sm.mkhc, Zjn_sc00023.1.g06670.1.am.mkhc, Zjn_sc00023.1.g07410.1.sm.mkhc, Zjn_sc00024.1.g02160.1.am.mk, Zjn_sc00025.1.g01970.1.sm.mkhc, Zjn_sc00025.1.g03910.1.am.mkhc, Zjn_sc00025.1.g04490.1.sm.mkhc, Zjn_sc00025.1.g04860.1.sm.mk, Zjn_sc00026.1.g00320.1.sm.mkhc, Zjn_sc00027.1.g00360.1.sm.mk, Zjn_sc00027.1.g00730.1.am.mkhc, Zjn_sc00027.1.g01700.1.am.mkhc, Zjn_sc00027.1.g01930.1.am.mkhc, Zjn_sc00027.1.g02330.1.sm.mkhc, Zjn_sc00027.1.g03970.1.am.mkhc, Zjn_sc00027.1.g04290.1.sm.mkhc, Zjn_sc00028.1.g03900.1.sm.mkhc, Zjn_sc00029.1.g00520.1.am.mkhc, Zjn_sc00029.1.g01470.1.am.mkhc, Zjn_sc00029.1.g03610.1.sm.mkhc,
Zjn_sc00029.1.g03770.1.am.mkhc, Zjn_sc00029.1.g04050.1.am.mkhc, Zjn_sc00029.1.g05570.1.sm.mkhc, Zjn_sc00029.1.g05690.1.sm.mkhc, Zjn_sc00030.1.g00280.1.am.mkhc, Zjn_sc00030.1.g01000.1.sm.mkhc, Zjn_sc00030.1.g01660.1.am.mk, Zjn_sc00030.1.g03390.1.sm.mkhc, Zjn_sc00031.1.g00390.1.sm.mkhc, Zjn_sc00031.1.g01890.1.sm.mk, Zjn_sc00031.1.g02300.1.sm.mkhc, Zjn_sc00032.1.g01100.1.am.mkhc, Zjn_sc00033.1.g00640.1.am.mk, Zjn_sc00034.1.g00500.1.sm.mkhc, Zjn_sc00034.1.g03370.1.am.mkhc, Zjn_sc00034.1.g03870.1.sm.mkhc, Zjn_sc00034.1.g05920.1.sm.mkhc, Zjn_sc00035.1.g00650.1.sm.mkhc, Zjn_sc00037.1.g02990.1.sm.mkhc, Zjn_sc00037.1.g05400.1.cf.mkhc, Zjn_sc00038.1.g01200.1.am.mkhc, Zjn_sc00038.1.g01350.1.sm.mkhc, Zjn_sc00038.1.g01550.1.am.mkhc, Zjn_sc00038.1.g01800.1.sm.mkhc, Zjn_sc00038.1.g01950.1.am.mkhc,
Zjn_sc00039.1.g01560.1.sm.mk, Zjn_sc00041.1.g01430.1.sm.mkhc, Zjn_sc00043.1.g01870.1.sm.mkhc, Zjn_sc00043.1.g02590.1.sm.mkhc, Zjn_sc00043.1.g04760.1.am.mkhc, Zjn_sc00044.1.g02010.1.sm.mkhc, Zjn_sc00044.1.g02190.1.am.mk, Zjn_sc00044.1.g02910.1.am.mkhc, Zjn_sc00044.1.g04750.1.sm.mk, Zjn_sc00045.1.g04880.1.sm.mkhc, Zjn_sc00046.1.g01030.1.sm.mk, Zjn_sc00047.1.g01180.1.es.mkhc, Zjn_sc00049.1.g01740.1.sm.mkhc, Zjn_sc00050.1.g01440.1.sm.mkhc, Zjn_sc00050.1.g03380.1.am.mkhc, Zjn_sc00051.1.g00590.1.sm.mkhc, Zjn_sc00051.1.g01750.1.sm.mkhc, Zjn_sc00054.1.g00510.1.sm.mk, Zjn_sc00054.1.g01510.1.am.mkhc, Zjn_sc00055.1.g01300.1.sm.mk, Zjn_sc00056.1.g01610.1.sm.mkhc, Zjn_sc00056.1.g03150.1.am.mkhc, Zjn_sc00056.1.g03960.1.sm.mkhc, Zjn_sc00058.1.g00480.1.am.mkhc, Zjn_sc00059.1.g01270.1.sm.mkhc,
Zjn_sc00060.1.g01320.1.am.mkhc, Zjn_sc00063.1.g00900.1.sm.mkhc, Zjn_sc00064.1.g00220.1.sm.mkhc, Zjn_sc00065.1.g00570.1.am.mkhc, Zjn_sc00066.1.g00620.1.sm.mkhc, Zjn_sc00066.1.g01510.1.sm.mkhc, Zjn_sc00067.1.g00170.1.am.mk, Zjn_sc00067.1.g01350.1.sm.mkhc, Zjn_sc00067.1.g01680.1.sm.mkhc, Zjn_sc00068.1.g00400.1.sm.mk, Zjn_sc00068.1.g00410.1.sm.mkhc, Zjn_sc00068.1.g01020.1.am.mkhc, Zjn_sc00068.1.g03650.1.sm.mkhc, Zjn_sc00068.1.g03820.1.am.mkhc, Zjn_sc00069.1.g01400.1.sm.mkhc, Zjn_sc00069.1.g02630.1.am.mk, Zjn_sc00070.1.g00390.1.sm.mk, Zjn_sc00071.1.g00120.1.am.mk, Zjn_sc00071.1.g00430.1.sm.mk, Zjn_sc00078.1.g00910.1.sm.mkhc, Zjn_sc00078.1.g01200.1.sm.mkhc, Zjn_sc00078.1.g03180.1.sm.mkhc, Zjn_sc00080.1.g00310.1.sm.mkhc, Zjn_sc00086.1.g00790.1.am.mkhc, Zjn_sc00086.1.g01220.1.am.mk,
Zjn_sc00086.1.g01770.1.am.mkhc, Zjn_sc00086.1.g02030.1.sm.mkhc, Zjn_sc00088.1.g00200.1.am.mkhc, Zjn_sc00089.1.g00040.1.am.mk, Zjn_sc00089.1.g01140.1.sm.mkhc, Zjn_sc00089.1.g01230.1.am.mkhc, Zjn_sc00091.1.g00120.1.am.mkhc, Zjn_sc00095.1.g00020.1.am.mkhc, Zjn_sc00096.1.g00650.1.am.mkhc, Zjn_sc00104.1.g00330.1.sm.mkhc, Zjn_sc00104.1.g00480.1.sm.mkhc, Zjn_sc00110.1.g00490.1.am.mk, Zjn_sc00121.1.g00250.1.sm.mkhc, Zjn_sc00121.1.g00370.1.sm.mkhc, Zjn_sc00122.1.g00100.1.sm.mkhc, Zjn_sc00122.1.g01010.1.am.mk, Zjn_sc00123.1.g00110.1.am.mk, Zjn_sc00123.1.g00470.1.am.mkhc, Zjn_sc00123.1.g00500.1.sm.mkhc, Zjn_sc00131.1.g00210.1.am.mkhc, Zjn_sc00133.1.g00730.1.sm.mkhc, Zjn_sc00135.1.g00020.1.am.mkhc, Zjn_sc00137.1.g00390.1.am.mk, Zjn_sc00141.1.g00640.1.sm.mkhc, Zjn_sc00141.1.g00850.1.sm.mkhc,
Zjn_sc00147.1.g00420.1.sm.mk, Zjn_sc00147.1.g00520.1.sm.mkhc, Zjn_sc00149.1.g00130.1.sm.mkhc, Zjn_sc00150.1.g00380.1.am.mk, Zjn_sc00150.1.g00800.1.sm.mk, Zjn_sc00189.1.g00120.1.am.mk, Zjn_sc00189.1.g00130.1.am.mk, Zjn_sc00191.1.g00040.1.am.mkhc, Zjn_sc00246.1.g00010.1.am.mk, Zjn_sc00316.1.g00020.1.am.mkhc, Zjn_sc00634.1.g00020.1.sm.mk, Zjn_sc01021.1.g00010.1.sm.mkhc, Zjn_sc01057.1.g00010.1.am.mkhc

Vesicle trafficking > endocytic trafficking (74):
- Zjn_sc00003.1.g10180.1.sm.mkhc
- Zjn_sc00023.1.g06040.1.sm.mk
- Zjn_sc00019.1.g01060.1.am.mk
- Zjn_sc00012.1.g07030.1.sm.mkhc
- Zjn_sc00112.1.g00130.1.sm.mkhc
- Zjn_sc00146.1.g00480.1.sm.mkhc
- Zjn_sc00022.1.g04470.1.sm.mkhc
- Zjn_sc00037.1.g02500.1.sm.mkhc
- Zjn_sc00047.1.g03500.1.am.mkhc
- Zjn_sc00007.1.g08120.1.sm.mkhc
- Zjn_sc00008.1.g10280.1.am.mkhc
- Zjn_sc00120.1.g00620.1.sm.mkhc
- Zjn_sc00014.1.g07510.1.sm.mkhc
- Zjn_sc00030.1.g00600.1.sm.mkhc
- Zjn_sc00005.1.g01250.1.sm.mkhc
- Zjn_sc00066.1.g00040.1.am.mk
- Zjn_sc00014.1.g01750.1.sm.mkhc
- Zjn_sc00055.1.g01440.1.sm.mkhc
- Zjn_sc00041.1.g02620.1.am.mkhc
- Zjn_sc00092.1.g01180.1.sm.mkhc
- Zjn_sc00008.1.g05630.1.sm.mkhc
- Zjn_sc00026.1.g00460.1.sm.mkhc
- Zjn_sc00013.1.g01860.1.sm.mkhc
- Zjn_sc00008.1.g02010.1.sm.mkhc
- Zjn_sc00064.1.g00610.1.sm.mkhc
- Zjn_sc00031.1.g03190.1.sm.mkhc
- Zjn_sc00034.1.g06130.1.sm.mkhc
- Zjn_sc00071.1.g02020.1.sm.mk
- Zjn_sc00002.1.g12320.1.sm.mkhc
- Zjn_sc00040.1.g01780.1.am.mk
- Zjn_sc00019.1.g02880.1.sm.mkhc
- Zjn_sc00035.1.g00370.1.sm.mkhc
- Zjn_sc00013.1.g07380.1.sm.mkhc
- Zjn_sc00045.1.g03730.1.am.mkhc
- Zjn_sc00138.1.g00580.1.sm.mk
- Zjn_sc00059.1.g01670.1.sm.mk
- Zjn_sc00045.1.g03850.1.sm.mkhc
- Zjn_sc00115.1.g00150.1.am.mkhc
- Zjn_sc00398.1.g00010.1.am.mkhc
- Zjn_sc00011.1.g00420.1.sm.mk
- Zjn_sc00096.1.g00260.1.am.mkhc
- Zjn_sc00002.1.g17280.1.sm.mkhc
- Zjn_sc00002.1.g07480.1.am.mk
- Zjn_sc00029.1.g03710.1.sm.mkhc
- Zjn_sc00107.1.g00770.1.sm.mkhc
- Zjn_sc00003.1.g06050.1.sm.mk
- Zjn_sc00017.1.g01560.1.sm.mkhc
- Zjn_sc00040.1.g03120.1.sm.mkhc
- Zjn_sc00040.1.g03870.1.am.mkhc
- Zjn_sc00139.1.g00310.1.sm.mkhc
- Zjn_sc00050.1.g01530.1.sm.mkhc
- Zjn_sc00020.1.g04820.1.sm.mk
- Zjn_sc00002.1.g10600.1.sm.mkhc
- Zjn_sc00016.1.g00270.1.sm.mkhc
- Zjn_sc00002.1.g12310.1.am.mk
- Zjn_sc00025.1.g04940.1.sm.mkhc
- Zjn_sc00020.1.g04830.1.sm.mk
- Zjn_sc00009.1.g05620.1.am.mkhc
- Zjn_sc00140.1.g00520.1.sm.mkhc
- Zjn_sc00009.1.g09930.1.am.mk
- Zjn_sc00151.1.g00100.1.sm.mkhc
- Zjn_sc00008.1.g04330.1.es.mkhc
- Zjn_sc00098.1.g00910.1.sm.mk
- Zjn_sc00069.1.g00660.1.sm.mkhc
- Zjn_sc00086.1.g02290.1.sm.mkhc
- Zjn_sc00037.1.g04230.1.sm.mkhc
- Zjn_sc00038.1.g00220.1.sm.mkhc
- Zjn_sc00063.1.g00970.1.sm.mkhc
- Zjn_sc00017.1.g06750.1.am.mk
- Zjn_sc00025.1.g04870.1.sm.mkhc
- Zjn_sc00017.1.g06760.1.am.mk
- Zjn_sc00029.1.g02670.1.sm.mkhc
- Zjn_sc00003.1.g06030.1.am.mk
- Zjn_sc02541.1.g00010.1.am.mk

Vesicle trafficking > exocytic trafficking (57):
- Zjn_sc00001.1.g06630.1.sm.mkhc
- Zjn_sc00004.1.g08930.1.sm.mkhc
- Zjn_sc00005.1.g00900.1.sm.mk
- Zjn_sc00006.1.g03450.1.sm.mkhc
- Zjn_sc00006.1.g05400.1.sm.mk
- Zjn_sc00006.1.g07260.1.sm.mkhc
- Zjn_sc00007.1.g04650.1.am.mkhc
- Zjn_sc00007.1.g08080.1.sm.mkhc
- Zjn_sc00008.1.g01520.1.am.mk
- Zjn_sc00008.1.g10710.1.am.mkhc
- Zjn_sc00008.1.g10950.1.am.mkhc
- Zjn_sc00009.1.g02470.1.es.mkhc
- Zjn_sc00009.1.g05290.1.am.mkhc
- Zjn_sc00009.1.g10980.1.sm.mkhc
- Zjn_sc00010.1.g03240.1.sm.mkhc
- Zjn_sc00012.1.g05200.1.sm.mkhc
- Zjn_sc00012.1.g07000.1.am.mk
- Zjn_sc00013.1.g07550.1.sm.mkhc
- Zjn_sc00015.1.g02770.1.sm.mk
- Zjn_sc00015.1.g06480.1.sm.mk
- Zjn_sc00017.1.g05090.1.am.mkhc
- Zjn_sc00018.1.g04610.1.sm.mk
- Zjn_sc00019.1.g00420.1.sm.mkhc
- Zjn_sc00019.1.g00430.1.sm.mk
- Zjn_sc00022.1.g01160.1.am.mkhc
- Zjn_sc00022.1.g04420.1.sm.mkhc
- Zjn_sc00023.1.g06950.1.sm.mkhc
- Zjn_sc00024.1.g01380.1.sm.mkhc
- Zjn_sc00025.1.g03090.1.sm.mkhc
- Zjn_sc00025.1.g04850.1.am.mk
- Zjn_sc00027.1.g05520.1.sm.mkhc
- Zjn_sc00028.1.g01640.1.sm.mk
- Zjn_sc00030.1.g01510.1.sm.mkhc
- Zjn_sc00034.1.g03920.1.sm.mk
- Zjn_sc00034.1.g05830.1.sm.mkhc
- Zjn_sc00036.1.g03910.1.am.mkhc
- Zjn_sc00037.1.g00410.1.sm.mkhc
- Zjn_sc00039.1.g02060.1.am.mk
- Zjn_sc00040.1.g01720.1.sm.mkhc
- Zjn_sc00040.1.g04020.1.am.mkhc
- Zjn_sc00045.1.g04010.1.am.mk
- Zjn_sc00048.1.g00020.1.sm.mkhc
- Zjn_sc00051.1.g00320.1.sm.mkhc
- Zjn_sc00063.1.g01470.1.sm.mkhc
- Zjn_sc00065.1.g02150.1.sm.mkhc
- Zjn_sc00068.1.g02080.1.sm.mk
- Zjn_sc00068.1.g03800.1.sm.mkhc
- Zjn_sc00078.1.g00820.1.am.mk
- Zjn_sc00082.1.g00810.1.am.mk
- Zjn_sc00090.1.g01020.1.sm.mk
- Zjn_sc00097.1.g01010.1.am.mk
- Zjn_sc00106.1.g01880.1.am.mk
- Zjn_sc00131.1.g00650.1.am.mk
- Zjn_sc00139.1.g00100.1.sm.mkhc
- Zjn_sc00171.1.g00120.1.sm.mkhc
- Zjn_sc00205.1.g00290.1.sm.mk
- Zjn_sc00836.1.g00020.1.sm.mkhc
